Organism: Barrientosiimonas endolithica NBRC 110608, genome GCF_030296655.1 (Actinomycetota); 6 of 12 orthologous groups of one pathway present.

- MenD, 2-succinyl-5-enolpyruvyl-6-hydroxy-3-cyclohexene-1-carboxylate synthase (COG1165; EC 2.2.1.9): QUE40_RS02125 (WP_289232181.1, 573 aa)
- MenH, 2-succinyl-6-hydroxy-2,4-cyclohexadiene-1-carboxylate synthase (COG0596; EC 4.2.99.20): QUE40_RS00070 (WP_289231925.1, 582 aa), QUE40_RS00750 (WP_289232018.1, 271 aa), QUE40_RS01075 (WP_289232974.1, 307 aa), QUE40_RS06265 (WP_289233030.1, 164 aa), QUE40_RS10045 (WP_289230860.1, 238 aa), QUE40_RS10400 (WP_289230912.1, 292 aa), QUE40_RS10680 (WP_289230945.1, 103 aa), QUE40_RS11260 (WP_142005714.1, 262 aa), QUE40_RS13630 (WP_289231319.1, 372 aa), QUE40_RS13840 (WP_289231334.1, 233 aa), QUE40_RS15165 (WP_289231472.1, 267 aa), QUE40_RS16140 (WP_289231596.1, 327 aa), QUE40_RS16810 (WP_289231691.1, 149 aa), QUE40_RS16815 (WP_289231692.1, 129 aa), QUE40_RS17710 (WP_289231815.1, 297 aa)
- MenE/FadK, O-succinylbenzoic acid-CoA ligase (COG0318; EC 6.2.1.26): QUE40_RS00915 (WP_289232972.1, 525 aa), QUE40_RS00920 (WP_142007804.1, 556 aa), QUE40_RS01920 (WP_289232985.1, 79 aa), QUE40_RS02095 (WP_289232176.1, 553 aa), QUE40_RS10065 (WP_289230864.1, 502 aa), QUE40_RS12345 (WP_289231148.1, 425 aa), QUE40_RS15365 (WP_289231492.1, 1216 aa), QUE40_RS16220 (WP_289231609.1, 628 aa), QUE40_RS16495 (WP_289231649.1, 517 aa)
- MenB, 1,4-dihydroxy-2-naphthoyl-CoA synthase (COG0447; EC 4.1.3.36): QUE40_RS01940 (WP_289232986.1, 312 aa)
- FadM, 1,4-dihydroxy-2-naphthoyl-CoA hydrolase (COG0824; EC 3.1.2.28): QUE40_RS05110 (WP_289232492.1, 145 aa), QUE40_RS05115 (WP_289232493.1, 111 aa)
- Add, 6-amino-6-deoxyfutalosine deaminase (COG1816; EC 3.5.4.40): QUE40_RS12870 (WP_289231221.1, 373 aa)
Not found in this genome: MenF (COG1169), MenC (COG1441), MenA (COG1575), MqnA (COG1427), MtnN (COG0775), MqnD (COG2107)

Pathway or system: Menaquinone biosynthesis.
